Tetrahydrofolate biosynthesis in Halobaculum gomorrense

Class: Cofactor biosynthesis. Proteins placed by automatic annotation (unreviewed entries).

Sub-pathway: 2-amino-4-hydroxy-6-hydroxymethyl-7,8-dihydropteridine diphosphate from 7,8-dihydroneopterin triphosphate
Step 3 of 4: dihydroneopterin aldolase (EC 4.1.2.25). Genes: mptD (SAMN05443636_0437, A0A1M5KAG2)
  7,8-dihydroneopterin = 6-hydroxymethyl-7,8-dihydropterin + glycolaldehyde [RHEA:10540]
Step 4 of 4: 2-amino-4-hydroxy-6-hydroxymethyldihydropteridine diphosphokinase (EC 2.7.6.3). Genes: mptE (SAMN05443636_2938, A0A1M5U6V2)
  6-hydroxymethyl-7,8-dihydropterin + ATP = (7,8-dihydropterin-6-yl)methyl diphosphate + AMP + H(+) [RHEA:11412]
